Bacterial secretion system - Candidatus Thiothrix singaporensis
KEGG pathway this03070
Organism: Candidatus Thiothrix singaporensis (Prokaryotes > Bacteria > other Gammaproteobacteria > Thiothrix)
Genes are placed on KEGG's reference pathway by orthology. The organism may not use every step.
Class: Environmental Information Processing > Membrane transport

Gram-negative bacteria secrete a wide range of proteins whose functions include biogenesis of organelles, such as pilli and flagella, nutrient acquisition, virulence, and efflux of drugs and other toxins. Six distinct secretion systems have been shown to mediate protein export through the inner and outer membranes of Gram-negative bacteria. These pathways are highly conserved throughout the Gram-negative bacterial species. In Gram-positive bacteria, secreted proteins are commonly translocated across the single membrane by the Sec pathway or the two-arginine (Tat) pathway.

## Genes
  HZT40_21655: TolC family outer membrane protein [K12340]
  HZT40_09965: TolC family protein [K12340]
  HZT40_22890: YscO family type III secretion system apparatus protein [K04056]
  sctJ (HZT40_22960): type III secretion inner membrane ring lipoprotein SctJ [K03222]
  sctR (HZT40_22925): type III secretion system export apparatus subunit SctR [K03226]
  sctS (HZT40_22920): type III secretion system export apparatus subunit SctS [K03227]
  HZT40_22910: EscU/YscU/HrcU family type III secretion system export apparatus switch protein [K03229]
  HZT40_22900: FHIPEP family type III secretion protein [K03230]
  sctQ (HZT40_22930): type III secretion system cytoplasmic ring protein SctQ [K03225]
  HZT40_22885: hypothetical protein [K03223]
  gspD (HZT40_00780): type II secretion system secretin GspD [K02453]
  gspD (HZT40_13770): type II secretion system secretin GspD [K02453]
  gspC (HZT40_19055): type II secretion system protein GspC [K02452]
  HZT40_13640: type II secretion system F family protein [K02455]
  gspF (HZT40_13760): type II secretion system inner membrane protein GspF [K02455]
  gspG (HZT40_17165): type II secretion system major pseudopilin GspG [K02456]
  gspG (HZT40_13630): type II secretion system major pseudopilin GspG [K02456]
  HZT40_17160: prepilin-type N-terminal cleavage/methylation domain-containing protein [K02457]
  gspI (HZT40_17155): type II secretion system minor pseudopilin GspI [K02458]
  gspI (HZT40_13620): type II secretion system minor pseudopilin GspI [K02458]
  gspJ (HZT40_17150): type II secretion system minor pseudopilin GspJ [K02459]
  HZT40_13615: prepilin-type N-terminal cleavage/methylation domain-containing protein [K02459]
  HZT40_17855: general secretion pathway protein GspK [K02460]
  HZT40_17865: hypothetical protein [K02461]
  HZT40_00765: PilN domain-containing protein [K02461]
  HZT40_17870: type II secretion system protein M [K02462]
  HZT40_17875: type II secretion system protein M [K02462]
  HZT40_00770: general secretion pathway protein GspM [K02462]
  gspE (HZT40_13645): type II secretion system ATPase GspE [K02454; EC 7.4.2.8]
  gspE (HZT40_13765): type II secretion system ATPase GspE [K02454; EC 7.4.2.8]
  secD (HZT40_11540): protein translocase subunit SecD [K03072]
  secF (HZT40_11545): protein translocase subunit SecF [K03074]
  secY (HZT40_00510): preprotein translocase subunit SecY [K03076]
  yidC (HZT40_18750): membrane protein insertase YidC [K03217]
  secA (HZT40_11720): preprotein translocase subunit SecA [K03070; EC 7.4.2.8]
  ftsY (HZT40_02530): signal recognition particle-docking protein FtsY [K03110]
  secB (HZT40_17670): protein-export chaperone SecB [K03071]
  ffh (HZT40_11680): signal recognition particle protein [K03106; EC 3.6.5.4]
  tatA (HZT40_20160): twin-arginine translocase TatA/TatE family subunit [K03116]
  tatB (HZT40_20165): twin-arginine translocase subunit TatB [K03117]
  tatC (HZT40_20170): twin-arginine translocase subunit TatC [K03118]
  HZT40_20435: type VI secretion system tube protein Hcp [K11903]
  tssM (HZT40_20365): type VI secretion system membrane subunit TssM [K11891]
  HZT40_20370: DotU family type IV/VI secretion system protein [K11892]
  tssH (HZT40_20390): type VI secretion system ATPase TssH [K11907]
  tagH (HZT40_20380): type VI secretion system-associated FHA domain protein TagH [K11913]
